One subsystem of AGORA2 Lachnospira pectinoschiza ERR1022352, a genome-scale metabolic model of Lachnospira pectinoschiza ERR1022352, version 2.01: 19 reactions and 10 genes.
Reactions are grouped by the subsystem they have in other AGORA2 strains.

- Adenosyl cobyrinate diamide + 4 ATP + 4 L-glutamine + 4 H2O -> adenosyl-cobyric acid + 4 ADP + 4 L-glutamate + 4 H+ + 4 phosphate in the cytoplasm. adenosylcobyric acid synthase (glutamine-hydrolysing) (EC 6.3.5.10), encoded by ERR1022352.contigs.RAST.CDS.1664.
- adenosyl-cobyric acid + 1-Aminopropan-2-ol + ATP -> Adenosyl cobinamide + ADP + H+ + phosphate in the cytoplasm. adenosylcobinamide-phosphate synthase (EC 6.3.1.10), encoded by ERR1022352.contigs.RAST.CDS.1666.
- Adenosyl cobinamide + ATP -> Adenosyl cobinamide phosphate + ADP + H+ in the cytoplasm. Adenosyl cobinamide kinase (EC 2.7.1.156), encoded by ERR1022352.contigs.RAST.CDS.1670.
- Adenosyl cobinamide phosphate + GTP + H+ -> Adenosine-GDP-cobinamide + Diphosphate in the cytoplasm. Adenosyl cobinamide phosphate guanyltransferase (EC 2.7.1.156), encoded by ERR1022352.contigs.RAST.CDS.1670.
- Adenosine-GDP-cobinamide + N1-(alpha-D-ribosyl)-5,6-dimethylbenzimidazole -> Adenosylcobalamin + GMP + H+ in the cytoplasm. Adenosylcobalamin 5-phosphate synthase (EC 3.1.3.73), encoded by ERR1022352.contigs.RAST.CDS.1669.
- Adenosyl cobinamide + GTP -> Adenosyl cobinamide phosphate + GDP + H+ in the cytoplasm. Adenosyl cobinamide kinase (GTP) (EC 2.7.1.156), encoded by ERR1022352.contigs.RAST.CDS.1670.
- ATP + Cobinamide + H+ <-> Adenosyl cobinamide + triphosphate(5-) in the cytoplasm. Cobinamide adenyltransferase (EC 2.5.1.17), no gene assigned.
- adenosyl-cobyric acid + D-1-Aminopropan-2-ol O-phosphate + ATP -> Adenosyl cobinamide phosphate + ADP + H+ + phosphate in the cytoplasm. adenosylcobinamide-phosphate synthase (EC 6.3.1.10), encoded by ERR1022352.contigs.RAST.CDS.1666.
- S-Adenosyl-L-methionine + cobalt-precorrin 2 -> S-Adenosyl-L-homocysteine + cobalt-precorrin 3 + H+ in the cytoplasm. precorrin-2 C20-methyltransferase (EC 2.1.1.130), encoded by ERR1022352.contigs.RAST.CDS.1683.
- S-Adenosyl-L-methionine + cobalt-precorrin 3 -> S-Adenosyl-L-homocysteine + cobalt-precorrin 4 in the cytoplasm. precorrin-3B C17-methyltransferase (EC 2.1.1.131), encoded by ERR1022352.contigs.RAST.CDS.1674.
- S-Adenosyl-L-methionine + cobalt-precorrin 4 -> S-Adenosyl-L-homocysteine + cobalt-precorrin 5 + H+ in the cytoplasm. precorrin-4 C11-methyltransferase (EC 2.1.1.133), encoded by ERR1022352.contigs.RAST.CDS.1676.
- cobalt-precorrin 8 <-> Cobyrinate in the cytoplasm. precorrin-8X methylmutase (EC 5.4.1.2), encoded by ERR1022352.contigs.RAST.CDS.1678.
- 2 S-Adenosyl-L-methionine + Coproporphyrinogen III -> 2 CO2 + 2 5-Deoxyadenosine + 2 L-methionine + Protoporphyrinogen IX in the cytoplasm. Oxygen Independent coproporphyrinogen-III oxidase (EC 1.3.99.22), no gene assigned.
- S-Adenosyl-L-methionine + Precorrin 3B -> S-Adenosyl-L-homocysteine + 3 H+ + Precorrin 4 in the cytoplasm. precorrin-3B C17-methyltransferase (EC 2.1.1.131), encoded by ERR1022352.contigs.RAST.CDS.1674.
- S-Adenosyl-L-methionine + Precorrin 4 -> S-Adenosyl-L-homocysteine + H+ + Precorrin 5 in the cytoplasm. precorrin-4 C11-methyltransferase (EC 2.1.1.133), encoded by ERR1022352.contigs.RAST.CDS.1676.
- S-Adenosyl-L-methionine + dihydrosirohydrochlorin -> S-Adenosyl-L-homocysteine + H+ + Precorrin 3 A in the cytoplasm. precorrin-2 C20-methyltransferase (EC 2.1.1.130), encoded by ERR1022352.contigs.RAST.CDS.1683.
- H+ + Precorrin 8 -> Hydrogenobyrinate in the cytoplasm. precorrin-8X methylmutase (EC 5.4.1.2), encoded by ERR1022352.contigs.RAST.CDS.1678.
- N1-(5-Phospho-alpha-D-ribosyl)-5,6-dimethylbenzimidazole + H2O -> phosphate + N1-(alpha-D-ribosyl)-5,6-dimethylbenzimidazole in the cytoplasm. alpha-ribazole 5-phosphate phosphatase (EC 3.1.3.-), encoded by ERR1022352.contigs.RAST.CDS.1667.
- H+ + L-Threonine O-3-phosphate -> D-1-Aminopropan-2-ol O-phosphate + CO2 in the cytoplasm. threonine-phosphate decarboxylase (EC 4.1.1.81), encoded by ERR1022352.contigs.RAST.CDS.1665.

Genes: ERR1022352.contigs.RAST.CDS.1670, ERR1022352.contigs.RAST.CDS.1666, ERR1022352.contigs.RAST.CDS.1664, ERR1022352.contigs.RAST.CDS.1669, ERR1022352.contigs.RAST.CDS.1683, ERR1022352.contigs.RAST.CDS.1674, ERR1022352.contigs.RAST.CDS.1676, ERR1022352.contigs.RAST.CDS.1678, ERR1022352.contigs.RAST.CDS.1667, ERR1022352.contigs.RAST.CDS.1665

Subsystem: Vitamin B12 metabolism